Organism: Mus musculus

Inferred computationally, by protein orthology, from the curated human pathway; names of forms and residue numbers follow that pathway's proteins.

Steps, following the curated links (steps without a link are placed after those that make their inputs):

Step 1. ESR1 binds to TFF1 gene promoter
Reaction: ESR1 dimer:estrogen + TFF1 gene:FOXA1:GATA3 → ESR1:estrogen:TFF1 gene:FOXA1:GATA3
Location: nucleoplasm
Where:
  ESR1 dimer:estrogen = complex of 2 Estrogens, 2 ESR1
  Estrogens = any of E1, EST17b, estriol, estetrol
  E1 = estrone
  EST17b = 17beta-estradiol
  TFF1 gene:FOXA1:GATA3 = complex of FOXA1, Ghost homologue of TFF1 gene, Gata3
  ESR1:estrogen:TFF1 gene:FOXA1:GATA3 = complex of ESR1 dimer:estrogen, TFF1 gene:FOXA1:GATA3
References, PMID: 2919170, 16980581, 18805503, 23192763, 17013392, 11452016, 18322535, 23172872, 22056668, 9388265, 14675539, 11136970, 16087863
Next: step 2

Step 2. DDX5 binds ESR1:estrogen:TFF1 gene promoter
Reaction: DDX5 + ESR1:estrogen:TFF1 gene:FOXA1:GATA3 → ESR1:estrogen:TFF1 gene:FOXA1:GATA3:DDX5
Location: nucleoplasm
Where:
  ESR1:estrogen:TFF1 gene:FOXA1:GATA3:DDX5 = complex of DDX5, ESR1:estrogen:TFF1 gene:FOXA1:GATA3
References, PMID: 17495528, 15343269, 11682626, 28539435, 14675539, 19718048
Next: step 3, step 5

Step 3. TBP and TFIIA bind TATA box on ESR1:estrogen bound TFF1 gene promoter
Reaction: TFIIA + ESR1:estrogen:TFF1 gene:FOXA1:GATA3:DDX5 + TBP → TBP:TFIIA:DDX5:ESR1:estrogen:TFF1 gene:FOXA1:GATA3
Location: nucleoplasm
Where:
  TFIIA = complex of GTF2A2, GTF2A1(275-376) (Gtf2a1), GTF2A1(1-274) (Gtf2a1)
  TBP:TFIIA:DDX5:ESR1:estrogen:TFF1 gene:FOXA1:GATA3 = complex of TFIIA, ESR1:estrogen:TFF1 gene:FOXA1:GATA3:DDX5, TBP
References, PMID: 17495528, 14675539

Step 4. CARM1 binds TBP:TFIIA:DDX5:ESR1:estrogen:TFF1 gene
Reaction: TBP:TFIIA:DDX5:ESR1:estrogen:TFF1 gene:FOXA1:GATA3 + CARM1 → CARM1:TBP:TFIIA:DDX5:ESR1:estrogen:TFF1 gene:FOXA1:GATA3
Location: nucleoplasm
Where:
  CARM1:TBP:TFIIA:DDX5:ESR1:estrogen:TFF1 gene:FOXA1:GATA3 = complex of TBP:TFIIA:DDX5:ESR1:estrogen:TFF1 gene:FOXA1:GATA3, CARM1
References, PMID: 11010967, 12498683, 14675539, 14631847
Next: step 6

Step 5. PRMT1 binds TBP:TFIIA:DDX5:ESR1:estrogen:TFF1 gene
Reaction: PRMT1 + TBP:TFIIA:DDX5:ESR1:estrogen:TFF1 gene:FOXA1:GATA3 → ESR1:estrogen:TFF1 gene:DDX5:TBP:TFIIA:PRMT1:FOXA1:GATA3
Location: nucleoplasm
Where:
  ESR1:estrogen:TFF1 gene:DDX5:TBP:TFIIA:PRMT1:FOXA1:GATA3 = complex of PRMT1, TBP:TFIIA:DDX5:ESR1:estrogen:TFF1 gene:FOXA1:GATA3
References, PMID: 28539435, 14675539, 14631847
Next: step 6

Step 6. Histone acetyltransferases are recruited to the TFF1 gene
Reaction: histone acetyltransferases + ESR1:estrogen:TFF1 gene:FOXA1:GATA3:DDX5:TBP:TFIIA:CARM1,PRMT1 → ESR1:estrogen:TFF1gene:FOXA1:GATA3:DDX5:TBP:TFIIA:CARM1,PRMT1:HATs
Location: nucleoplasm
Where:
  histone acetyltransferases = any of NCOA1,NCOA3, Kat5, CITED1, EP300(2-2414), KAT2B
  NCOA1,NCOA3 = any of NCOA1, NCOA3
  ESR1:estrogen:TFF1 gene:FOXA1:GATA3:DDX5:TBP:TFIIA:CARM1,PRMT1 = any of CARM1:TBP:TFIIA:DDX5:ESR1:estrogen:TFF1 gene:FOXA1:GATA3, ESR1:estrogen:TFF1 gene:DDX5:TBP:TFIIA:PRMT1:FOXA1:GATA3
  ESR1:estrogen:TFF1gene:FOXA1:GATA3:DDX5:TBP:TFIIA:CARM1,PRMT1:HATs = complex of histone acetyltransferases, ESR1:estrogen:TFF1 gene:FOXA1:GATA3:DDX5:TBP:TFIIA:CARM1,PRMT1
References, PMID: 28539435, 14675539

Step 7. KDM1A is recruited to MYC and BCL2 genes
Reaction: MYC gene, BLC2 gene:H3K9me2, HIST1H2AC nucleosome:ESR1:ESTG + KDM1A → MYC gene, BCL2 gene: H3K9me2, HIST1H2AC nucleosome:ESR1:ESTG:KDM1A
Location: nucleoplasm
Where:
  MYC gene, BLC2 gene:H3K9me2, HIST1H2AC nucleosome:ESR1:ESTG = complex of Nucleosome with H3K9me2 and HIST1H2AC:, Ghost homologue of MYC gene, BCL2 gene, ESR1 dimer:ESTG
  Nucleosome with H3K9me2 and HIST1H2AC: = complex of 2 Hist1h4a (H4c1), 2 Histone H3 with dimethylated lysine-9, 2 H2ac1, 2 Histone H2B
  Histone H3 with dimethylated lysine-9 = any of Me2K10-Hist1h3a (H3c1), Me2K10-Hist1h3b (H3c2), Me2K10-H3f3a (H3-3a)
  Me2K10-Hist1h3a (H3c1): with N6,N6-dimethyl-L-lysine at 10
  Me2K10-Hist1h3b (H3c2): with N6,N6-dimethyl-L-lysine at 10
  Me2K10-H3f3a (H3-3a): with N6,N6-dimethyl-L-lysine at 10
  Histone H2B = any of Homologues of HIST3H2BB, Hist1h2ba (H2bc1), Hist1h2bh (H2bc9), Homologues of HIST1H2BL, Hist2h2bb (H2bc18), Hist1h2bc (H2bc4), Hist2h2be (H2bc21)
  Homologues of HIST3H2BB = any of Hist3h2bb (H2bc26), Hist3h2ba (H2bc27)
  Homologues of HIST1H2BL = any of Hist1h2bf (H2bc7), Hist1h2bb (H2bc3), Hist1h2bk (H2bc12), Hist1h2bp (H2bc22)
  ESR1 dimer:ESTG = complex of ESR1 homodimer, 2 ESTG
  ESR1 homodimer = complex of 2 ESR1
  ESTG = estrogen
  MYC gene, BCL2 gene: H3K9me2, HIST1H2AC nucleosome:ESR1:ESTG:KDM1A = complex of MYC gene, BLC2 gene:H3K9me2, HIST1H2AC nucleosome:ESR1:ESTG, KDM1A
References, PMID: 17277772, 19098913, 24371278, 18187655
Next: step 8

Step 8. KDM1A demethylates H3 on MYC and BCL genes in response to estrogen
Reaction: MYC gene, BCL2 gene: H3K9me2, HIST1H2AC nucleosome:ESR1:ESTG:KDM1A → KDM1A + MYC gene, BCL2 gene:HIST1H2AC nucleosome:ESR1:ESTG
Location: nucleoplasm
Enzyme or catalyst: MYC gene, BCL2 gene: H3K9me2, HIST1H2AC nucleosome:ESR1:ESTG:KDM1A, histone H3K9 demethylase activity (active unit: KDM1A) (EC 1.14.11.66, 1.14.11.65)
Where:
  MYC gene, BCL2 gene:HIST1H2AC nucleosome:ESR1:ESTG = complex of Ghost homologue of MYC gene, BCL2 gene, ESR1 dimer:ESTG, HIST1H2AC nucleosome
  HIST1H2AC nucleosome = complex of 2 Histone H3, 2 Hist1h4a (H4c1), 2 H2ac1, 2 Histone H2B
  Histone H3 = any of Hist1h3a (H3c1), H3c4 (H3c2)(1-136), H3f3a (H3-3a)
References, PMID: 19098913, 24371278
Next: step 9

Step 9. EP300 is recruited to MYC and BCL2 genes
Reaction: MYC gene, BCL2 gene:HIST1H2AC nucleosome:ESR1:ESTG + EP300(2-2414) → MYC gene, BCL2 gene:HIST1H2AC nucleosome:ESR1:ESTG:EP300
Location: nucleoplasm
Where:
  MYC gene, BCL2 gene:HIST1H2AC nucleosome:ESR1:ESTG:EP300 = complex of MYC gene, BCL2 gene:HIST1H2AC nucleosome:ESR1:ESTG, EP300(2-2414)
References, PMID: 24371278

Step 10. NCOA1 binds ESR1:estrogen:TGFA gene
Reaction: ESR1 dimer:estrogen:TGFA gene promoter + NCOA1 → ESR1 dimer:estrogen:TFGA gene:NCOA1
Location: nucleoplasm
Where:
  ESR1 dimer:estrogen:TGFA gene promoter = complex of ESR1 dimer:estrogen, Ghost homologue of TGFA Gene
  ESR1 dimer:estrogen:TFGA gene:NCOA1 = complex of ESR1 dimer:estrogen:TGFA gene promoter, NCOA1
References, PMID: 7937828, 8876171, 8197458
Next: step 11

Step 11. NCOA1 recruits EP300 to TGFA promoter
Reaction: ESR1 dimer:estrogen:TFGA gene:NCOA1 + EP300(2-2414) → ESR1:estrogen:TFGA gene:NCOA1:EP300
Location: nucleoplasm
Where:
  ESR1:estrogen:TFGA gene:NCOA1:EP300 = complex of ESR1 dimer:estrogen:TFGA gene:NCOA1, EP300(2-2414)
References, PMID: 7937828, 28539435, 8876171, 14631847, 8197458

Step 12. NCOA3 binds ESR1:estrogen:TFGA gene
Reaction: ESR1 dimer:estrogen:TGFA gene promoter + 2 NCOA3 → ESR1:estrogen:ERE:NCOA3:TFGA gene
Location: nucleoplasm
Where:
  ESR1:estrogen:ERE:NCOA3:TFGA gene = complex of ESR1 dimer:estrogen:TGFA gene promoter, 2 NCOA3
References, PMID: 25728767, 9338790
Next: step 13

Step 13. NCOA3 recruits EP300 to ESR1:estrogen:TFGA gene:NCOA3
Reaction: ESR1:estrogen:ERE:NCOA3:TFGA gene + EP300(2-2414) → ESR1:estrogen:ERE:NCOA3:EP300
Location: nucleoplasm
Where:
  ESR1:estrogen:ERE:NCOA3:EP300 = complex of ESR1:estrogen:ERE:NCOA3:TFGA gene, EP300(2-2414)
References, PMID: 25728767

Step 14. Progesterone stimulation promotes PGR:P4 binding to ESR1:ESTG
Reaction: HSP90:ATP:PTGES3:FKBP52:PGR:P4 + ESR1 dimer:ESTG → ESR1:ER:PGR:P4 + 2 PTGES3 + ADP + HSP90:HSP90 + Pi + FKBP4(2-459)
Location: nucleoplasm
Enzyme or catalyst: HSP90:ATP:PTGES3:FKBP52:PGR:P4, ATP hydrolysis activity (active unit: HSP90:HSP90) (EC 3.6.1.3)
Where:
  HSP90:ATP:PTGES3:FKBP52:PGR:P4 = complex of 2 PTGES3, ATP, HSP90:HSP90, FKBP4(2-459), PGR:P4
  HSP90:HSP90 = any of HSP90, HSP90-beta dimer
  HSP90 = complex of 2 Hsp90aa1(2-732)
  HSP90-beta dimer = complex of 2 Hsp90ab1
  PGR:P4 = complex of PGR, P4
  P4 = progesterone
  ESR1:ER:PGR:P4 = complex of ESR1 dimer:ESTG, PGR:P4
References, PMID: 19274700, 12612073, 26153859
Next: step 15

Step 15. ESR1:ESTG:PGR:P4 bind pioneer factors and coactivators
Reaction: ESR1:ER:PGR:P4 + FOXA1 + TLE3 + NRIP1 + Gata3 → ESR1:ESTG:PGR:P4:FOXA1:GATA3:TLE3:NRIP:EP300
Location: nucleoplasm
Where:
  ESR1:ESTG:PGR:P4:FOXA1:GATA3:TLE3:NRIP:EP300 = complex of ESR1:ER:PGR:P4, FOXA1, TLE3, NRIP1, Gata3, EP300(2-2414)
References, PMID: 23403292, 26153859, 22545144

Step 16. ESR1:ESTG:P-TEFb recruited to paused RNA polymerase II on MYB gene
Reaction: MYB gene:hypophosphorylated RNA polymerase II:TFIIF + ESR1:ESTG:P-TEFb → MYB gene:hypophosphorylated RNA polymerase II:TFIIF:ESR1:ESTG:P-TEFb
Location: nucleoplasm
Where:
  MYB gene:hypophosphorylated RNA polymerase II:TFIIF = complex of Ghost homologue of MYB gene, RNA Polymerase II holoenzyme complex (hypophosphorylated):TFIIF complex
  RNA Polymerase II holoenzyme complex (hypophosphorylated):TFIIF complex = complex of POLR2D, POLR2L, POLR2G, POLR2F, POLR2K, TFIIF, p-S5(CTD)-POLR2A (Polr2a), POLR2E, POLR2I, POLR2J, POLR2B, POLR2H, POLR2C
  TFIIF = complex of GTF2F2, GTF2F1
  p-S5(CTD)-POLR2A (Polr2a): with O-phospho-L-serine at 1843, O-phospho-L-serine at 1850, O-phospho-L-serine at 1857, O-phospho-L-serine at 1864, O-phospho-L-serine at 1871, O-phospho-L-serine at 1878, O-phospho-L-serine at 1892, O-phospho-L-serine at 1899, O-phospho-L-serine at 1906, O-phospho-L-serine at 1913, O-phospho-L-serine at 1920, O-phospho-L-serine at 1927, O-phospho-L-serine at 1934
  ESR1:ESTG:P-TEFb = complex of P-TEFb(Cyclin T1:Cdk9) complex, ESR1 dimer:ESTG
  P-TEFb(Cyclin T1:Cdk9) complex = complex of CCNT1, CDK9
  MYB gene:hypophosphorylated RNA polymerase II:TFIIF:ESR1:ESTG:P-TEFb = complex of Ghost homologue of MYB gene, ESR1:ESTG:P-TEFb, RNA Polymerase II holoenzyme complex (hypophosphorylated):TFIIF complex
References, PMID: 3281094, 11034064, 3498214, 18476782, 2181374, 17690249, 17013392, 15276198, 12959972, 22492511
Next: step 17

Step 17. p-TEFb phosphorylates serine 2 in RNA polymerase II CTD
Reaction: 52 ATP + MYB gene:hypophosphorylated RNA polymerase II:TFIIF:ESR1:ESTG:P-TEFb → 52 ADP + MYB gene:hyperphosphorylated RNA polymerase II:TFIIF:ESR1:ESTG:P-TEFb
Location: nucleoplasm
Enzyme or catalyst: MYB gene:hypophosphorylated RNA polymerase II:TFIIF:ESR1:ESTG:P-TEFb, protein serine/threonine kinase activity (active unit: CDK9) (EC 2.7.11.-)
Where:
  MYB gene:hyperphosphorylated RNA polymerase II:TFIIF:ESR1:ESTG:P-TEFb = complex of Ghost homologue of MYB gene, RNA Polymerase II holoenzyme complex (hyperphosphorylated):TFIIF complex, ESR1:ESTG:P-TEFb
  RNA Polymerase II holoenzyme complex (hyperphosphorylated):TFIIF complex = complex of RNA Polymerase II holoenzyme complex (hyperphosphorylated), TFIIF
  RNA Polymerase II holoenzyme complex (hyperphosphorylated) = complex of p-S2,S5(CTD)-POLR2A (Polr2a), POLR2D, POLR2L, POLR2G, POLR2E, POLR2I, POLR2J, POLR2F, POLR2B, POLR2K, POLR2H, POLR2C
  p-S2,S5(CTD)-POLR2A (Polr2a): with O-phospho-L-serine at 1843, O-phospho-L-serine at 1847, O-phospho-L-serine at 1850, O-phospho-L-serine at 1857, O-phospho-L-serine at 1861, O-phospho-L-serine at 1864, O-phospho-L-serine at 1868, O-phospho-L-serine at 1871, O-phospho-L-serine at 1875, O-phospho-L-serine at 1878, O-phospho-L-serine at 1882, O-phospho-L-serine at 1889, O-phospho-L-serine at 1892, O-phospho-L-serine at 1896, O-phospho-L-serine at 1899, O-phospho-L-serine at 1906, O-phospho-L-serine at 1910, O-phospho-L-serine at 1913, O-phospho-L-serine at 1917, O-phospho-L-serine at 1920, O-phospho-L-serine at 1924, O-phospho-L-serine at 1927, O-phospho-L-serine at 1931, O-phospho-L-serine at 1934
References, PMID: 17690249, 22492511

Step 18. ERBB4s80 forms a complex with estrogen receptor ESR1
Reaction: ERBB4s80 + ESR1 dimer:ESTG → ERBB4s80:ESR1:estrogen
Location: nucleoplasm
Where:
  ERBB4s80 = any of ERBB4jmAcyt1s80 dimer, ERBB4jmAcyt2s80 dimer
  ERBB4jmAcyt1s80 dimer = complex of 2 phospho-ERBB4jmAcyt1s80 (Erbb4)
  phospho-ERBB4jmAcyt1s80 (Erbb4): with O4'-phospho-L-tyrosine at 1056, O4'-phospho-L-tyrosine at 1188, O4'-phospho-L-tyrosine at 1242
  ERBB4jmAcyt2s80 dimer = complex of 2 phospho-ERBB4jmAcyt2s80 (Erbb4)
  phospho-ERBB4jmAcyt2s80 (Erbb4): with O4'-phospho-L-tyrosine at 1172, O4'-phospho-L-tyrosine at 1226
  ERBB4s80:ESR1:estrogen = complex of ERBB4s80, ESR1 dimer:ESTG
References, PMID: 16912174
Follows, from another pathway: Translocation of ERBB4s80 to the nucleus; ESR dimerizes

Step 19. CITED1 and EP300 bind ESR1:estrogen:TGFA gene promoter
Reaction: ESR1 dimer:estrogen:TGFA gene promoter + CITED1 + EP300(2-2414) → CITED1:EP300:ESR1:estrogen:TGFA gene promoter
Location: nucleoplasm
Where:
  CITED1:EP300:ESR1:estrogen:TGFA gene promoter = complex of ESR1 dimer:estrogen:TGFA gene promoter, CITED1, EP300(2-2414)
References, PMID: 11581164

Step 20. ESR1:ESTG and EP300 are recruited to TFF3 promoter
Reaction: TFF3 gene:FOXA1:GATA3 + ESR1 dimer:ESTG + EP300(2-2414) → TFF3 gene:FOXA1:GATA3:ESR1:ESTG:EP300
Location: nucleoplasm
Where:
  TFF3 gene:FOXA1:GATA3 = complex of FOXA1, Ghost homologue of TFF3 gene, Gata3
  TFF3 gene:FOXA1:GATA3:ESR1:ESTG:EP300 = complex of TFF3 gene:FOXA1:GATA3, ESR1 dimer:ESTG, EP300(2-2414)
References, PMID: 23172872, 22056668, 16087863
Follows, from another pathway: ESR dimerizes

Step 21. RUNX1 binds ESR1
Reaction: RUNX1:CBFB + ESR1 dimer:ESTG → RUNX1:CBFB:ESR1:estrogen
Location: nucleoplasm
Where:
  RUNX1:CBFB = complex of CBFB, RUNX1
  RUNX1:CBFB:ESR1:estrogen = complex of RUNX1:CBFB, ESR1 dimer:ESTG
References, PMID: 20547749
Follows, from another pathway: CBFB binds RUNX1; ESR dimerizes

Step 22. GREB1 binds ESR1:ESTG and co-activators
Reaction: CREBBP + GREB1 + ESR1 dimer:ESTG + EP300(2-2414) → GREB1:ESR1:ESTG:EP300:CREBBP
Location: nucleoplasm
Where:
  GREB1:ESR1:ESTG:EP300:CREBBP = complex of CREBBP, GREB1, ESR1 dimer:ESTG, EP300(2-2414)
References, PMID: 24998469, 23403292

Step 23. HATs and coactivators are recruited to the CTSD gene
Reaction: USF2 + USF1 + MED1 + SP1 + NCOAs + CTSD gene:ESR1:ESTG + EP300(2-2414) → CTSD gene:ESR1:ESTG:SP1:USF1:USF2:NCOA:EP300:MED1
Location: nucleoplasm
Where:
  NCOAs = any of NCOA3, NCOA1, NCOA2
  CTSD gene:ESR1:ESTG = complex of 2 ESR1 dimer:ESTG, Ghost homologue of CTSD gene
  CTSD gene:ESR1:ESTG:SP1:USF1:USF2:NCOA:EP300:MED1 = complex of USF2, USF1, MED1, SP1, NCOAs, CTSD gene:ESR1:ESTG, EP300(2-2414)
References, PMID: 8195246, 11345900, 9611253, 9731700, 11136970, 11165043, 19383337

Genes (65): Carm1, Cbfb, Ccnt1, Cdk9, Cited1, Crebbp, Ddx5, Ep300, Erbb4, Esr1, Fkbp4, Foxa1, Gata3, Greb1, Gtf2a1, Gtf2a2, Gtf2f1, Gtf2f2, H2ac1, H2bc1, H2bc12, H2bc18, H2bc21, H2bc22, H2bc26, H2bc27, H2bc3, H2bc4, H2bc7, H2bc9, H3-3a, H3c1, H3c2, H4c1, Hsp90aa1, Hsp90ab1, Kat2b, Kat5, Kdm1a, Med1, Ncoa1, Ncoa2, Ncoa3, Nrip1, Pgr, Polr2a, Polr2b, Polr2c, Polr2d, Polr2e, Polr2f, Polr2g, Polr2h, Polr2i, Polr2j, Polr2k, Polr2l, Prmt1, Ptges3, Runx1, Sp1, Tbp, Tle3, Usf1, Usf2

These steps make up the pathway: Estrogen-dependent gene expression
Reactome R-MMU-9018519

Parent pathway: ESR-mediated signaling

References, PMID: 19274700, 17510434, 27288742, 23850489, 23810978, 23192763, 15345050, 17013392, 23684889, 19339991, 18377699, 21151129, 10873660, 20148673, 24071518, 25303530, 22056668, 28539435, 25597633, 23954741, 18301785